Organism: Spirodela polyrhiza
Source: MapMan bin assignment (MapMan store resource 545)

Subgroup 1 (1):
spipo26g0026900

Subgroup 2 (1):
spipo0g0050800

Subgroup 3 (1):
spipo14g0048800

Subgroup 4 (1):
spipo14g0042000

Granule-bound (amylose) (1):
spipo1g0057900

Scaffold protein of amylose (1):
spipo14g0050200

MapMan bin: Carbohydrate metabolism > starch metabolism > biosynthesis > starch synthase activities
Identifier: 3.2.2.4
Parent bin: Carbohydrate metabolism > starch metabolism > biosynthesis
Child terms with annotated genes: Carbohydrate metabolism > starch metabolism > biosynthesis > starch synthase activities > starch synthase (SSI) (1); Carbohydrate metabolism > starch metabolism > biosynthesis > starch synthase activities > starch synthase (SSII) (1); Carbohydrate metabolism > starch metabolism > biosynthesis > starch synthase activities > starch synthase (SSIII) (1); Carbohydrate metabolism > starch metabolism > biosynthesis > starch synthase activities > starch synthase (SSIV) (1); Carbohydrate metabolism > starch metabolism > biosynthesis > starch synthase activities > granule-bound starch (amylose) synthase (1); Carbohydrate metabolism > starch metabolism > biosynthesis > starch synthase activities > scaffold protein of amylose biosynthesis (1)
